A KEGG organism pathway
Organism: Latilactobacillus sakei subsp. sakei (Prokaryotes > Bacteria > Bacilli > Latilactobacillus)
Genes are placed on KEGG's reference pathway by orthology. The organism may not use every step.

Reaction sequence 1 (genes listed for only part of it)
1) D-Ribulose 5-phosphate + Formaldehyde => D-arabino-Hex-3-ulose 6-phosphate. Reaction R05338. No gene is listed for this step.
2) D-arabino-Hex-3-ulose 6-phosphate => D-Fructose 6-phosphate. Reaction R05339. No gene is listed for this step.
3) D-Fructose 6-phosphate => D-Fructose 1,6-bisphosphate. ATP + D-Fructose 6-phosphate <=> ADP + D-Fructose 1,6-bisphosphate (R00756, EC 2.7.1.11). Catalysed by 6-phosphofructokinase 1: pfk (LCA_1033).
4) D-Fructose 1,6-bisphosphate <=> D-Glyceraldehyde 3-phosphate. D-Fructose 1,6-bisphosphate <=> Glycerone phosphate + D-Glyceraldehyde 3-phosphate (R01068, EC 4.1.2.13). Catalysed by fructose-bisphosphate aldolase, class II: fba (LCA_1527).

Further reactions
Glycine => L-Serine. 5,10-Methylenetetrahydrofolate + Glycine + H2O <=> Tetrahydrofolate + L-Serine (R00945, EC 2.1.2.1). Catalysed by glycine hydroxymethyltransferase: glyA (LCA_1134).
2-Phospho-D-glycerate <=> Phosphoenolpyruvate. 2-Phospho-D-glycerate <=> Phosphoenolpyruvate + H2O (R00658, EC 4.2.1.11). Catalysed by enolase 1/2/3: eno (LCA_0607).
Acetate <=> Acetyl phosphate. ATP + Acetate <=> ADP + Acetyl phosphate (R00315, EC 2.7.2.1). Catalysed by acetate kinase: ack1 (LCA_0198), ack2 (LCA_1298), ack3 (LCA_1668).
Acetyl phosphate <=> Acetyl-CoA. Acetyl-CoA + Orthophosphate <=> CoA + Acetyl phosphate (R00230, EC 2.3.1.8). Catalysed by phosphate acetyltransferase: pta (LCA_1343).
D-Fructose 1,6-bisphosphate => D-Fructose 6-phosphate. D-Fructose 1,6-bisphosphate + H2O <=> D-Fructose 6-phosphate + Orthophosphate (R00762, EC 3.1.3.11). Catalysed by fructose-1,6-bisphosphatase III: fbp (LCA_1778).
L-Serine => 5,10-Methylenetetrahydromethanopterin. L-Serine + 5,6,7,8-Tetrahydromethanopterin <=> 5,10-Methylenetetrahydromethanopterin + Glycine + H2O (R09099, EC 2.1.2.1). Catalysed by glycine hydroxymethyltransferase: glyA.
2-Phospho-D-glycerate <=> 3-Phospho-D-glycerate (R01518, EC 5.4.2.11). Catalysed by 2,3-bisphosphoglycerate-dependent phosphoglycerate mutase: gpm1 (LCA_0100), gpm3 (LCA_0206).

The pathway described above: Methane metabolism - Latilactobacillus sakei subsp. sakei
KEGG pathway lsa00680
Class: Metabolism > Energy metabolism

Methane is metabolized principally by methanotrophs and methanogens in the global carbon cycle. Methanotrophs consume methane as the only source of carbon, while methanogens produce methane as a metabolic byproduct. Methylotrophs, which are microorganisms that can obtain energy for growth by oxidizing one-carbon compounds, such as methanol and methane, are situated between methanotrophs and methanogens. Methanogens can obtain energy for growth by converting a limited number of substrates to methane under anaerobic conditions. Three types of methanogenic pathways are known: CO2 to methane, methanol to methane, and acetate to methane. Methanogens use 2-mercaptoethanesulfonate (CoM; coenzyme M) as the terminal methyl carrier in methanogenesis and have four enzymes for CoM biosynthesis. Coenzyme B-Coenzyme M heterodisulfide reductase (Hdr), requiring for the final reaction steps of methanogenic pathway, is divided into two types: cytoplasmic HdrABC in most methanogens and membrane-bound HdrED in Methanosarcina species. In methanotrophs and methyltrophs methane is oxidized to form formaldehyde, which is at the diverging point for further oxidation to CO2 for energy source and assimilation for biosynthesis. There are three pathways that convert formaldehyde to C2 or C3 compounds: serine pathway, ribulose monophosphate pathway, and xylulose monophosphate pathway. The first two pathways are found in prokaryotes and the third is found in yeast. As a special case of methylotrophs, various amines can be used as carbon sources in trimethylamine metabolism.
